Organism: Cardamine hirsuta
Source: MapMan bin assignment (PLAZA 5.0)

Genes assigned to this bin (1):
- CARHR095970

MapMan bin: Lipid metabolism > lipid trafficking > endoplasmic reticulum-plastid lipid transfer > TGD lipid importer complex > substrate binding component TGD2
Identifier: 5.8.2.2.2
Parent bin: Lipid metabolism > lipid trafficking > endoplasmic reticulum-plastid lipid transfer > TGD lipid importer complex
